Protein export - Providencia zhijiangensis
KEGG pathway pzj03060
Organism: Providencia zhijiangensis (Prokaryotes > Bacteria > Enterobacteria > Providencia)
The steps and any description are KEGG's general ones. This genome's genes are matched to them by orthology.
Only part of this genome's gene assignments is listed here.
Class: Genetic Information Processing > Folding, sorting and degradation

The protein export is the active transport of proteins from the cytoplasm to the exterior of the cell, or to the periplasmic compartment in Gram-negative bacteria. The sec dependent pathway is the general protein export system that transports newly synthesized proteins into or across the cell membrane. The translocation channel is formed from a conserved trimeric membrane protein complex, called the Sec61/SecY complex. The twin-arginine translocation (Tat) pathway is another protein transport system that transports folded proteins in bacteria, archaea, and chloroplasts. Many Tat systems comprise three functionally different membrane proteins, TatA, TatB, and TatC, but TatA and TatE seem to have overlapping functions, with TatA having by far the more important role.

## Genes
- ffs (QS795_003320): signal recognition particle 4.5S RNA [K01983]
- secA (QS795_012335): preprotein translocase subunit SecA [K03070; EC 7.4.2.8]
- secB (QS795_017125): preprotein translocase subunit SecB [K03071]
- secE (QS795_001520): preprotein translocase subunit SecE [K03073]
- secF (QS795_003090): preprotein translocase subunit SecF [K03074]
- secG (QS795_015830): preprotein translocase subunit SecG [K03075]
- secY (QS795_016585): preprotein translocase subunit SecY [K03076]
- lepB (QS795_011655): signal peptidase I [K03100; EC 3.4.21.89]
- lspA (QS795_002915): signal peptidase II [K03101; EC 3.4.23.36]
- ffh (QS795_004170): signal recognition particle subunit SRP54 [K03106; EC 3.6.5.4]
- ftsY (QS795_014805): fused signal recognition particle receptor [K03110]
- tatA (QS795_002440): sec-independent protein translocase protein TatA [K03116]
- tatB (QS795_002445): sec-independent protein translocase protein TatB [K03117]
- tatC (QS795_002450): sec-independent protein translocase protein TatC [K03118]
- yajC (QS795_003080): preprotein translocase subunit YajC [K03210]
- yidC (QS795_017440): YidC/Oxa1 family membrane protein insertase [K03217]
- secM (QS795_012340): secretion monitor [K13301]
